# Mafb
Organism: Mus musculus (translated from human by orthology)
Identifier: P54841
Protein name: Transcription factor MafB

Regulation collected from pathway and interaction resources:
- Gsk3a (Glycogen synthase kinase-3 alpha) activates (majority of sources) or inhibits Mafb [SIGNOR; PMID 18042454]
- Gsk3b (Glycogen synthase kinase-3 beta) activates (majority of sources) or inhibits Mafb [SIGNOR; PMID 18042454]
- Hoxd12 (Homeobox protein Hox-D12) inhibits Mafb [SIGNOR; PMID 11036080]
- Prrx1 (Paired mesoderm homeobox protein 1) inhibits Mafb [SIGNOR; PMID 11036080]
- Signalling regulators without a cited paper, each acts on Mafb: Mapk8 [iPTMnet]
- Signalling regulators without a cited paper, each inhibits Mafb: Spi1 [Wang]
- Phosphorylation at Thr62 by Mapk8 [PhosphoSite]
- Binding partners, no direction known: Bach1 [HINT, IntAct; PMID 20102225, 33961781, 23661758]; Hif1an [KEGG]; Mafb [BioGRID, HINT, HPRD, IntAct, Lit-BM-17; PMID 12196529, 12499396, 12514174, 14965474, 15107855, 16219768, 20102225, 20211142, 23661758]